Organism: Chenopodium quinoa
Source: MapMan bin assignment (MapMan store resource 546)

Genes assigned to this bin (2):
- aur62001914-ra
- aur62003895-ra

MapMan bin: Coenzyme metabolism > NAD/NADP biosynthesis > Preiss-Handler salvage pathway > nicotinate phosphoribosyltransferase (NAPRT)
Identifier: 7.9.2.2
Parent bin: Coenzyme metabolism > NAD/NADP biosynthesis > Preiss-Handler salvage pathway
